Purine nucleotide biosynthesis in Vibrio tetraodonis subsp. pristinus

Class: Purine metabolism. Proteins placed by automatic annotation (unreviewed entries).

Other members. Genes: purR (GTG28_02605, A0A6L8LRB1)
